A KEGG organism pathway
Organism: Enterobacter huaxiensis (Prokaryotes > Bacteria > Enterobacteria > Enterobacter)
Projected from a reference pathway through KEGG orthologs, so not all of it need apply to this organism.

Reactions:
* 1-Hydroxymethylnaphthalene => 1-Naphthaldehyde. 1-Hydroxymethylnaphthalene + NAD+ <=> 1-Naphthaldehyde + NADH + H+ (R06917, EC 1.1.1.1). Catalysed by alcohol dehydrogenase: fucO (D5067_0022955); S-(hydroxymethyl)glutathione dehydrogenase / alcohol dehydrogenase: D5067_0012090; acetaldehyde dehydrogenase / alcohol dehydrogenase: adhE (D5067_0010160); alcohol dehydrogenase, propanol-preferring: adhP (D5067_0011425).
* (2-Naphthyl)methanol => 2-Naphthaldehyde. (2-Naphthyl)methanol + NAD+ <=> 2-Naphthaldehyde + NADH + H+ (R06927, EC 1.1.1.1). Catalysed by alcohol dehydrogenase: fucO; S-(hydroxymethyl)glutathione dehydrogenase / alcohol dehydrogenase: D5067_0012090; acetaldehyde dehydrogenase / alcohol dehydrogenase: adhE; alcohol dehydrogenase, propanol-preferring: adhP.

This pathway is Naphthalene degradation - Enterobacter huaxiensis.
KEGG pathway ehu00626
Class: Metabolism > Xenobiotics biodegradation and metabolism
